Organism: Oryza brachyantha
Source: MapMan bin assignment (PLAZA 5.0)

Genes assigned to this bin (1):
- OB01G53810

MapMan bin: Protein modification > targeting peptide maturation > endomembrane system > gamma secretase complex > component PEN2
Identifier: 18.11.1.5.3
Parent bin: Protein modification > targeting peptide maturation > endomembrane system > gamma secretase complex
